# Protein biosynthesis > ribosome biogenesis > large ribosomal subunit (LSU) > LSU processome > 60S ribosomal subunit cytoplasmic maturation > ribosome assembly factor (eIF6)

Organism: Solanum lycopersicum
Source: MapMan bin assignment (PLAZA 5.0)

Genes assigned to this bin (3):
- EIF6
- LOC101255078 (eukaryotic translation initiation factor 6-2)
- LOC101268743 (eukaryotic translation initiation factor 6-2-like)

Identifier: 17.1.2.2.3.8
Parent bin: Protein biosynthesis > ribosome biogenesis > large ribosomal subunit (LSU) > LSU processome > 60S ribosomal subunit cytoplasmic maturation
